L-proline degradation into L-glutamate in Egretta garzetta

Class: Amino-acid degradation. Proteins placed by automatic annotation (unreviewed entries).

Sub-pathway: L-glutamate from L-proline
Step 2 of 2: L-glutamate gamma-semialdehyde dehydrogenase (EC 1.2.1.88). Genes: Z169_14474 (A0A091KEX7)
  L-glutamate 5-semialdehyde + NAD(+) + H2O = L-glutamate + NADH + 2 H(+) [RHEA:30235]
